# Photosynthesis > photophosphorylation > photosystem II > photosynthetic acclimation > regulatory phosphorylation > phosphatase (PBCP)

Organism: Brachypodium distachyon
Source: MapMan bin assignment (PLAZA 5.0)

Genes assigned to this bin (1):
- LOC100840921 (probable protein phosphatase 2C 1)

Identifier: 1.1.1.5.1.4
Parent bin: Photosynthesis > photophosphorylation > photosystem II > photosynthetic acclimation > regulatory phosphorylation
